AGORA2 Dorea longicatena ERR1204063: Ubiquinone and other terpenoid-quinone biosynthesis
Organism: Dorea longicatena ERR1204063
13 reactions.

- chorismate => 4-hydroxybenzoate + Pyruvate in the cytosol. Chorismate pyruvate lyase (EC 4.1.3.40), no gene assigned.
- 4-hydroxybenzoate + all-trans-Octaprenyl diphosphate => 3-Octaprenyl-4-hydroxybenzoate + Diphosphate in the cytosol. Hydroxybenzoate octaprenyltransferase (EC 2.5.1.39), no gene assigned.
- 3-Octaprenyl-4-hydroxybenzoate + proton => 2-Octaprenylphenol + Carbon dioxide in the cytosol. Octaprenyl-hydroxybenzoate decarboxylase (EC 4.1.1.-), no gene assigned.
- 2-Octaprenylphenol + 2 ATP + 3 Water + Nicotinamide adenine dinucleotide => 2-Octaprenyl-6-hydroxyphenol + 2 ADP + 3 proton + Nicotinamide adenine dinucleotide - reduced + 2 hydrogenphosphate in the cytosol. 2-Octaprenylphenol hydroxylase (anaerobic), no gene assigned.
- 2-Octaprenyl-6-hydroxyphenol + S-Adenosyl-L-methionine => 2-Octaprenyl-6-methoxyphenol + S-Adenosyl-L-homocysteine + proton in the cytosol. 2-octaprenyl-6-hydroxyphenol methylase (EC 2.1.1.222, 2.1.1.64), no gene assigned.
- 2-Octaprenyl-6-methoxyphenol + 2 ATP + 3 Water + Nicotinamide adenine dinucleotide => 2-Octaprenyl-6-methoxy-1,4-benzoquinol + 2 ADP + 3 proton + Nicotinamide adenine dinucleotide - reduced + 2 hydrogenphosphate in the cytosol. 2-octaprenyl-6-methoxyphenol hydroxylase (anaerobic) (EC 1.14.13.-), no gene assigned.
- 2-Octaprenyl-6-methoxy-1,4-benzoquinol + S-Adenosyl-L-methionine => 2-Octaprenyl-3-methyl-6-methoxy- 1,4-benzoquinol + S-Adenosyl-L-homocysteine + proton in the cytosol. 2-Octaprenyl-6-methoxy-benzoquinol methylase (EC 2.1.1.201), no gene assigned.
- 2-Octaprenyl-3-methyl-6-methoxy- 1,4-benzoquinol + 2 ATP + 3 Water + Nicotinamide adenine dinucleotide => 2-Octaprenyl-3-methyl-5-hydroxy-6-methoxy-1,4-benzoquinol + 2 ADP + 3 proton + Nicotinamide adenine dinucleotide - reduced + 2 hydrogenphosphate in the cytosol. 2-Octaprenyl-3-methyl-6-methoxy-1,4-benzoquinol hydroxylase (anaerobic) (EC 1.14.13.-), no gene assigned.
- 2-Octaprenyl-3-methyl-5-hydroxy-6-methoxy-1,4-benzoquinol + S-Adenosyl-L-methionine => S-Adenosyl-L-homocysteine + proton + Ubiquinol-8 in the cytosol. 3-Dimethylubiquinonol 3-methyltransferase (EC 2.1.1.64), no gene assigned.
- S-Adenosyl-L-homocysteine + proton + Menaquinone 7 => 2-Demethylmenaquinone 7 + S-Adenosyl-L-methionine in the cytosol. S-adenosylmethione:2-demthylmenaquinone methyltransferase (menaquinone 7), reversed (EC 2.1.1.163), no gene assigned.
- 2-Demethylmenaquinone 7 + Carbon dioxide + Nicotinamide adenine dinucleotide - reduced + Diphosphate => 1,4-Dihydroxy-2-naphthoate + all-trans-Heptaprenyl diphosphate + Nicotinamide adenine dinucleotide in the cytosol. 1,4-dihydroxy-2-naphthoate polyprenyltransferase (EC 2.5.1.74), no gene assigned.
- 1,4-Dihydroxy-2-naphthoate + proton + all-trans-Octaprenyl diphosphate => 2-Demethylmenaquinol 8 + Carbon dioxide + Diphosphate in the cytosol. 1,4-dihydroxy-2-naphthoate octaprenyltransferase (EC 2.5.1.74), no gene assigned.
- 2-Demethylmenaquinone 8 + S-Adenosyl-L-methionine => S-Adenosyl-L-homocysteine + proton + Menaquinone 8 in the cytosol. S-adenosylmethione:2-demthylmenaquinone methyltransferase (menaquinone 8), no gene assigned.